A KEGG organism pathway
Organism: Nothobranchius furzeri (turquoise killifish) (Eukaryotes > Animals > Fishes > other Teleostei)
Projected from a reference pathway through KEGG orthologs, so not all of it need apply to this organism.

Reactions
* Ammonia => Carbamoyl phosphate. 2 ATP + Ammonia + CO2 + H2O <=> 2 ADP + Orthophosphate + Carbamoyl phosphate (R00149, EC 6.3.4.16). Catalysed by carbamoyl-phosphate synthase (ammonia): cps1 (107396242).
* Ammonia => L-Glutamine. ATP + L-Glutamate + Ammonia <=> ADP + Orthophosphate + L-Glutamine (R00253, EC 6.3.1.2). Catalysed by glutamine synthetase: 107375127, glula (107383951), glulb (107387366).
* L-Glutamate <=> Ammonia. L-Glutamate + NAD+ + H2O <=> 2-Oxoglutarate + Ammonia + NADH + H+ (R00243, EC 1.4.1.3). Catalysed by glutamate dehydrogenase (NAD(P)+): glud1b (107387751).
* L-Glutamate <=> Ammonia. L-Glutamate + NADP+ + H2O <=> 2-Oxoglutarate + Ammonia + NADPH + H+ (R00248, EC 1.4.1.3). Catalysed by glutamate dehydrogenase (NAD(P)+): glud1b.
* CO2 => HCO3-. HCO3- + H+ <=> CO2 + H2O (R10092, EC 4.2.1.1). Catalysed by carbonic anhydrase: car15 (107373389), ca14 (107379541), ca7 (107381163), ca8 (107384180), ca4c (107387073), 107387983, ca12 (107388744), ca5a (107389182), ca6 (107390772); carbonic anhydrase 2: 107383032, cahz (107384348); carbonic anhydrase 4: ca4a (107387045), 107387984.

Name of this pathway: Nitrogen metabolism - Nothobranchius furzeri (turquoise killifish)
KEGG pathway nfu00910
Class: Metabolism > Energy metabolism
